# Protein homeostasis > autophagy > phagophore expansion > membrane shuttling > ATG9-transport factor (ATG27)

Organism: Triticum aestivum
Source: MapMan bin assignment (PLAZA 5.0)

Genes assigned to this bin (3):
- LOC123092420 (uncharacterized LOC123092420)
- LOC123097744 (uncharacterized LOC123097744)
- LOC123085611 (uncharacterized LOC123085611)

Identifier: 19.3.3.5.2
Parent bin: Protein homeostasis > autophagy > phagophore expansion > membrane shuttling
